MapMan bin: Vesicle trafficking > post-Golgi trafficking > vesicle tethering > RAB-GTPase activation
Species: Marchantia polymorpha
Database: MapMan bin assignment (PLAZA 5.0)
Identifier: 22.3.4.2
Parent bin: Vesicle trafficking > post-Golgi trafficking > vesicle tethering
Child terms with annotated genes: Vesicle trafficking > post-Golgi trafficking > vesicle tethering > RAB-GTPase activation > RAB-GTPase-activating protein (RAB-GAP) (11)

Vesicle trafficking > post-Golgi trafficking > vesicle tethering > RAB-GTPase activation > RAB-GTPase-activating protein (RAB-GAP) (11):
- Mapoly0061s0004
- Mapoly0032s0079
- Mapoly0111s0053
- Mapoly0046s0105
- Mapoly0202s0008
- Mapoly0028s0025
- Mapoly0045s0037
- Mapoly0002s0075
- Mapoly0056s0046
- Mapoly0019s0033
- Mapoly0140s0008
